A KEGG organism pathway
Organism: Dietzia lutea (Prokaryotes > Bacteria > Actinomycetota > Dietzia)
Genes are placed on KEGG's reference pathway by orthology. The organism may not use every step.

Interactions and regulation (reference wiring, genes placed by orthology)
Key: -> activation, -| inhibition, => induced expression, =| repressed expression, --- binding, -+- dissociation, ..> indirect effect, -/- lost interaction, ... state change.
Orthophosphate is linked to A6035_13350 [senX3] (relation type not given)
A6035_13350 [senX3] -> A6035_13345 [regX3] (phosphorylation)
A6035_13345 [regX3] => A6035_03960 [pstS]; A6035_13350 [senX3]
A6035_12675 [kdpE] => A6035_12655 [kdpA]; A6035_12660 [kdpB]; A6035_12665 [kdpC]
A6035_10915 [mprB] -> A6035_10920 [mprA] (phosphorylation)
A6035_10920 [mprA] => A6035_10910 [pepD]
A6035_04900 [mtrB] -> A6035_04895 [mtrA] (phosphorylation)
A6035_04895 [mtrA] => A6035_00005 [dnaA]
A6035_08950 [glnD] -> A6035_08955 [glnB]

Genes
A6035_14250: alkaline phosphatase [K01113; EC 3.1.3.1]
A6035_13350: two-component sensor histidine kinase [K07768; EC 2.7.13.3]
A6035_13345: DNA-binding response regulator [K07776]
A6035_03960: phosphate ABC transporter substrate-binding protein PstS [K02040]
A6035_12675: DNA-binding response regulator [K07667]
A6035_12655: potassium-transporting ATPase subunit KdpA [K01546]
A6035_12660: potassium transporter KtrB [K01547; EC 7.2.2.6]
A6035_12665: K+-transporting ATPase subunit C [K01548]
A6035_08055: cytochrome B [K02259; EC 1.17.99.9]
A6035_10915: two-component sensor histidine kinase [K07653; EC 2.7.13.3]
A6035_10920: DNA-binding response regulator [K07669]
A6035_10910: serine protease [K08372; EC 3.4.21.-]
A6035_04900: two-component sensor histidine kinase [K07654; EC 2.7.13.3]
A6035_04895: DNA-binding response regulator [K07670]
A6035_00005: chromosomal replication initiation protein DnaA [K02313]
A6035_04555: iron-binding protein [K11601]
A6035_04550: ABC transporter [K11603; EC 7.2.2.5]
A6035_04545: hypothetical protein [K11602]
A6035_16235: hypothetical protein [K14205; EC 2.3.2.3]
A6035_09550: citrate (pro-3S)-lyase [K01644; EC 4.1.3.34]
A6035_10980: citrate lyase subunit beta [K01644; EC 4.1.3.34]
A6035_11240: citrate lyase subunit beta [K01644; EC 4.1.3.34]
A6035_15685: hypothetical protein [K02651]
A6035_15700: hypothetical protein [K02279]
A6035_02745: ATPase [K02283; EC 7.4.2.8]
A6035_15710: pilus assembly protein CpaF [K02283; EC 7.4.2.8]
A6035_02750: hypothetical protein [K12510]
A6035_15715: type II secretion system protein F [K12510]
A6035_02755: hypothetical protein [K12511]
A6035_15720: secretion system protein [K12511]
A6035_08950: hypothetical protein [K00990; EC 2.7.7.59]
A6035_08955: transcriptional regulator [K04751]
A6035_00305: type III glutamate--ammonia ligase [K01915; EC 6.3.1.2]
A6035_00640: glutamine synthetase [K01915; EC 6.3.1.2]
A6035_02455: glutamine synthetase [K01915; EC 6.3.1.2]
A6035_06135: glutamine synthetase [K01915; EC 6.3.1.2]
A6035_06170: type I glutamate--ammonia ligase [K01915; EC 6.3.1.2]
A6035_03590: acetyl-CoA acetyltransferase [K00626; EC 2.3.1.9]
A6035_04100: acetyl-CoA acetyltransferase [K00626; EC 2.3.1.9]
A6035_05605: acetyl-CoA acetyltransferase [K00626; EC 2.3.1.9]
A6035_09330: acetyl-CoA acetyltransferase [K00626; EC 2.3.1.9]
A6035_10035: acetyl-CoA acetyltransferase [K00626; EC 2.3.1.9]
A6035_10240: acetyl-CoA acetyltransferase [K00626; EC 2.3.1.9]
A6035_12270: acetyl-CoA acetyltransferase [K00626; EC 2.3.1.9]
A6035_14535: acetyl-CoA acetyltransferase [K00626; EC 2.3.1.9]
A6035_16735: acetyl-CoA acetyltransferase [K00626; EC 2.3.1.9]
A6035_02825: hypothetical protein [K11688]
A6035_12245: hypothetical protein [K11688]
A6035_02830: hypothetical protein [K11689]
A6035_12250: hypothetical protein [K11689]
A6035_02835: C4-dicarboxylate ABC transporter permease [K11690]
A6035_12255: C4-dicarboxylate ABC transporter permease [K11690]
A6035_02685: Crp/Fnr family transcriptional regulator [K10914]
A6035_03110: glutaminase A [K01425; EC 3.5.1.2]
A6035_16060: glutaminase [K01425; EC 3.5.1.2]
A6035_06075: protein-tyrosine-phosphatase [K25307; EC 3.1.3.48]
A6035_12185: protein-tyrosine-phosphatase [K25307; EC 3.1.3.48]

This pathway is Two-component system - Dietzia lutea.
KEGG pathway dlu02020
Class: Environmental Information Processing > Signal transduction

Two-component signal transduction systems enable bacteria to sense, respond, and adapt to changes in their environment or in their intracellular state. Each two-component system consists of a sensor protein-histidine kinase (HK) and a response regulator (RR). In the prototypical two-component pathway, the sensor HK phosphorylates its own conserved His residue in response to a signal(s) in the environment. Subsequently, the phosphoryl group of HK is transferred onto a specific Asp residue on the RR. The activated RR can then effect changes in cellular physiology, often by regulating gene expression. Two-component pathways thus often enable cells to sense and respond to stimuli by inducing changes in transcription.
